A KEGG organism pathway
Organism: Metarhizium brunneum (Eukaryotes > Fungi > Ascomycetes > Sordariomycetes)
Derived from the reference map by orthology, which does not show that the pathway is active here.

Reactions
1-Methylxanthine => 1-Methyluric acid. 1-Methylxanthine + H2O + Oxygen <=> 1-Methyluric acid + Hydrogen peroxide (R07942, EC 1.17.3.2). Catalysed by xanthine dehydrogenase/oxidase: hxA (26244074).
1,3,7-Trimethyluric acid => 3,6,8-Trimethylallantoin. 1,3,7-Trimethyluric acid + Oxygen + 2 H2O <=> 3,6,8-Trimethylallantoin + CO2 + Hydrogen peroxide (R07981, EC 1.7.3.3). Catalysed by urate oxidase: uaZ (26240096).
1,7-Dimethylxanthine => 1,7-Dimethyluric acid. 1,7-Dimethylxanthine + Oxygen + H2O <=> 1,7-Dimethyluric acid + Hydrogen peroxide (R07977, EC 1.17.3.2). Catalysed by xanthine dehydrogenase/oxidase: hxA.
Theobromine => 3,7-Dimethyluric acid. Theobromine + H2O + Oxygen <=> 3,7-Dimethyluric acid + Hydrogen peroxide (R07978, EC 1.17.3.2). Catalysed by xanthine dehydrogenase/oxidase: hxA.
7-Methylxanthine => 7-Methyluric acid. 7-Methylxanthine + Oxygen + H2O <=> 7-Methyluric acid + Hydrogen peroxide (R07979, EC 1.17.3.2). Catalysed by xanthine dehydrogenase/oxidase: hxA.

This pathway is Caffeine metabolism - Metarhizium brunneum.
KEGG pathway mbrn00232
Class: Metabolism > Biosynthesis of other secondary metabolites
